Organism: Mus musculus
Source: Rat Genome Database disease ontology annotations
Evidence codes: ISO sequence orthology

Genes annotated directly (1):
- Tnc (tenascin C): ISO from OMIM; ISO from ClinVar PMID:25741868

Disease: autosomal dominant nonsyndromic deafness 56
An autosomal dominant nonsyndromic deafness that has material basis in mutation in the TNC gene on chromosome 9q33.
Identifier: DOID:0110581
Synonyms: autosomal dominant deafness 56; AUTOSOMAL DOMINANT NONSYNDROMIC HEARING LOSS 56; DFNA56
Parent terms: is a autosomal dominant nonsyndromic deafness
